A KEGG organism pathway
Organism: Pyramidobacter piscolens (Prokaryotes > Bacteria > Synergistota > Pyramidobacter)
Genes are placed on KEGG's reference pathway by orthology. The organism may not use every step.

[Reaction sequence 1 (genes listed for only part of it)]
(1) beta-D-Glucose 6-phosphate => D-Glucono-1,5-lactone 6-phosphate. Reaction R02736 or R10907. No gene is listed for this step.
(2) D-Glucono-1,5-lactone 6-phosphate => 6-Phospho-D-gluconate. Reaction R02035. No gene is listed for this step.
(3) 6-Phospho-D-gluconate => D-Ribulose 5-phosphate. Reaction R01528 or R10221. No gene is listed for this step.
(4) D-Ribulose 5-phosphate <=> D-Xylulose 5-phosphate (R01529, EC 5.1.3.1). Catalysed by ribulose-phosphate 3-epimerase: CE91St28_00440.
(5) From the product of step 3: D-Ribulose 5-phosphate <=> D-Ribose 5-phosphate. Reaction R01056. No gene is listed for this step.
(6) D-Ribose 5-phosphate + D-Xylulose 5-phosphate <=> Sedoheptulose 7-phosphate + D-Glyceraldehyde 3-phosphate. Sedoheptulose 7-phosphate + D-Glyceraldehyde 3-phosphate <=> D-Ribose 5-phosphate + D-Xylulose 5-phosphate (R01641, EC 2.2.1.1). Catalysed by transketolase: CE91St28_15930.
(7) Sedoheptulose 7-phosphate + D-Glyceraldehyde 3-phosphate <=> D-Erythrose 4-phosphate + D-Fructose 6-phosphate (R08575, EC 2.2.1.2). Catalysed by transaldolase: CE91St28_22300.
(8) D-Erythrose 4-phosphate + D-Xylulose 5-phosphate <=> D-Fructose 6-phosphate + D-Glyceraldehyde 3-phosphate. D-Fructose 6-phosphate + D-Glyceraldehyde 3-phosphate <=> D-Erythrose 4-phosphate + D-Xylulose 5-phosphate (R01067, EC 2.2.1.1). Catalysed by transketolase: CE91St28_15930.
(9) D-Fructose 6-phosphate <=> alpha-D-Glucose 6-phosphate. alpha-D-Glucose 6-phosphate <=> D-Fructose 6-phosphate (R13199, EC 5.3.1.9). Catalysed by glucose-6-phosphate isomerase: CE91St28_17990.
(10) alpha-D-Glucose 6-phosphate <=> beta-D-Glucose 6-phosphate (R02739, EC 5.3.1.9). Catalysed by glucose-6-phosphate isomerase: CE91St28_17990.

[Reaction sequence 2 (genes listed for only part of it)]
(1) D-Ribulose 5-phosphate + Formaldehyde <=> D-arabino-Hex-3-ulose 6-phosphate. Reaction R05338. No gene is listed for this step.
(2) D-arabino-Hex-3-ulose 6-phosphate <=> D-Fructose 6-phosphate. Reaction R05339. No gene is listed for this step.
(3) D-Fructose 6-phosphate => D-Fructose 1,6-bisphosphate. ATP + D-Fructose 6-phosphate <=> ADP + D-Fructose 1,6-bisphosphate (R00756, EC 2.7.1.11). Catalysed by 6-phosphofructokinase 1: pfkA (CE91St28_16110).
(4) D-Fructose 1,6-bisphosphate <=> D-Glyceraldehyde 3-phosphate. D-Fructose 1,6-bisphosphate <=> Glycerone phosphate + D-Glyceraldehyde 3-phosphate (R01068, EC 4.1.2.13). Catalysed by fructose-bisphosphate aldolase, class II: CE91St28_12520.

[Further reactions]
D-Ribose 5-phosphate <=> 5-Phospho-alpha-D-ribose 1-diphosphate. ATP + D-Ribose 5-phosphate <=> AMP + 5-Phospho-alpha-D-ribose 1-diphosphate (R01049, EC 2.7.6.1). Catalysed by ribose-phosphate pyrophosphokinase: prs (CE91St28_17430).
D-Fructose 1,6-bisphosphate => D-Fructose 6-phosphate. D-Fructose 1,6-bisphosphate + H2O <=> D-Fructose 6-phosphate + Orthophosphate (R00762, EC 3.1.3.11). Catalysed by fructose-1,6-bisphosphatase II: CE91St28_15430.
alpha-D-Glucose 6-phosphate <=> beta-D-Fructose 6-phosphate (R02740, EC 5.3.1.9). Catalysed by glucose-6-phosphate isomerase: CE91St28_17990.
alpha-D-Ribose 1-phosphate <=> D-Ribose 5-phosphate (R01057, EC 5.4.2.2). Catalysed by phosphoglucomutase: pgm (CE91St28_08220); phosphomannomutase / phosphoglucomutase: CE91St28_18600.
2-Deoxy-D-ribose 5-phosphate <=> D-Glyceraldehyde 3-phosphate. 2-Deoxy-D-ribose 5-phosphate <=> D-Glyceraldehyde 3-phosphate + Acetaldehyde (R01066, EC 4.1.2.4). Catalysed by deoxyribose-phosphate aldolase: deoC (CE91St28_10960).

This pathway is Pentose phosphate pathway - Pyramidobacter piscolens.
KEGG pathway ppio00030
Class: Metabolism > Carbohydrate metabolism

[Modules complete in this genome]
PRPP biosynthesis, ribose-5P => PRPP (M00005)
